# RNA processing > pre-mRNA splicing > spliceosome-associated non-snRNP MOS4-associated complex (MAC) > core components > component CDC5/MAC1

Organism: Erigeron canadensis
Source: MapMan bin assignment (PLAZA 5.0)

Genes assigned to this bin (1):
- ECA233G2045

Identifier: 16.2.5.1.2
Parent bin: RNA processing > pre-mRNA splicing > spliceosome-associated non-snRNP MOS4-associated complex (MAC) > core components
